Lactobacillus otakiensis DSM 19908 = JCM 15040 (Tjmoutinho/Lactobacillus): Ubiquinone and other terpenoid-quinone biosynthesis
Organism: Lentilactobacillus otakiensis DSM 19908 = JCM 15040
9 reactions and 8 genes.
The model file names no subsystems; reactions are grouped by the subsystem or pathway that their identifiers have in BiGG, VMH, KEGG or MetaCyc, so a group may be only a fragment of its pathway.

1. L-Tyrosine:2-oxoglutarate aminotransferase, EC 2.6.1.1, 2.6.1.5, 2.6.1.57
   2-Oxoglutarate + L-Tyrosine <=> L-Glutamate + p-hydroxyphenylpyruvate  (cytosol)
   Genes: (1423780_._4_._peg_._1287 or 1423780_._4_._peg_._1974 or 1423780_._4_._peg_._227 or 1423780_._4_._peg_._389) or 1423780_._4_._peg_._557 or 1423780_._4_._peg_._1755

2. O-Succinylbenzoate:CoA ligase (AMP-forming), EC 6.2.1.26
   ATP + CoA + Succinylbenzoate => PPi + AMP + H+ + Succinylbenzoyl-CoA  (cytosol)
   Genes: 1423780_._4_._peg_._538

3. 4-(2-carboxyphenyl)-4-oxobutanoyl-CoA dehydratase (cyclizing), EC 4.1.3.36
   H+ + Succinylbenzoyl-CoA => H2O + 1,4-Dihydroxy-2-naphthoyl-CoA  (cytosol)
   Genes: 1423780_._4_._peg_._539

4. S-adenosyl-L-methionine:3-(all-trans-octaprenyl)benzene-1,2-diol 2-O-methyltransferase, EC 2.1.1.222
   S-Adenosyl-L-methionine + 2-Octaprenyl-6-hydroxyphenol => S-Adenosyl-homocysteine + H+ + 2-Octaprenyl-6-methoxyphenol  (cytosol)

5. all-trans-octaprenyl-diphosphate:4-hydroxybenzoate 3-octaprenyltransferase, EC 2.5.1.-, 2.5.1.39
   4-Hydroxybenzoate + Farnesylfarnesylgeraniol => PPi + H+ + 3-Octaprenyl-4-hydroxybenzoate  (cytosol)

6. 3-octaprenyl-4-hydroxybenzoate carboxy-lyase, EC 4.1.1.-
   H+ + 3-Octaprenyl-4-hydroxybenzoate => CO2 + 2-Octaprenylphenol  (cytosol)

7. rxn03397_c, EC 2.1.1.201
   S-Adenosyl-L-methionine + 2-Octaprenyl-6-methoxy-1,4-benzoquinone => S-Adenosyl-homocysteine + H+ + 2-Octaprenyl-3-methyl-6-methoxy-1,4-benzoquinone  (cytosol)

8. 2-Octaprenyl-3-methyl-6-methoxy-1,4-benzoquinone ,NADPH2:oxygen oxidoreductase, EC 1.14.13.-
   NADPH + O2 + H+ + 2-Octaprenyl-3-methyl-6-methoxy-1,4-benzoquinone => H2O + NADP + 2-Octaprenyl-3-methyl-5-hydroxy-6-methoxy-1,4-benzoquinone  (cytosol)

9. 3-demethylubiquinone-9 3-o-methyltransferase, EC 2.1.1.64
   S-Adenosyl-L-methionine + 2-Octaprenyl-3-methyl-5-hydroxy-6-methoxy-1,4-benzoquinone => S-Adenosyl-homocysteine + H+ + Ubiquinone-8  (cytosol)